Valine, leucine and isoleucine biosynthesis - Pendulispora albinea
KEGG pathway palj00290
Organism: Pendulispora albinea (Prokaryotes > Bacteria > Myxococcota > Pendulispora)
Projected from a reference pathway through KEGG orthologs, so not all of it need apply to this organism.
Only part of this genome's gene assignments is listed here.
Class: Metabolism > Amino acid metabolism

[Leucine biosynthesis, 2-oxoisovalerate => 2-oxoisocaproate (module M00432, complete in this genome)]
Step 1: 3-Methyl-2-oxobutanoic acid + Acetyl-CoA => alpha-Isopropylmalate. alpha-Isopropylmalate + CoA <=> Acetyl-CoA + 3-Methyl-2-oxobutanoic acid + H2O (R01213, EC 2.3.3.13). Catalysed by 2-isopropylmalate synthase: LZC94_07330.
Step 2: alpha-Isopropylmalate <=> (2R,3S)-3-Isopropylmalate. alpha-Isopropylmalate <=> 2-Isopropylmaleate + H2O (R03968, EC 4.2.1.33). Catalysed by 3-isopropylmalate/(R)-2-methylmalate dehydratase large subunit: leuC (LZC94_07345), leuC (LZC94_16510); 3-isopropylmalate/(R)-2-methylmalate dehydratase small subunit: leuD (LZC94_07350), leuD (LZC94_16515). Then: (2R,3S)-3-Isopropylmalate <=> 2-Isopropylmaleate + H2O (R04001, EC 4.2.1.33). Catalysed by 3-isopropylmalate/(R)-2-methylmalate dehydratase large subunit: leuC; 3-isopropylmalate/(R)-2-methylmalate dehydratase small subunit: leuD.
Step 3: (2R,3S)-3-Isopropylmalate => 4-Methyl-2-oxopentanoate. (2R,3S)-3-Isopropylmalate + NAD+ <=> (2S)-2-Isopropyl-3-oxosuccinate + NADH + H+ (R04426, EC 1.1.1.85). Catalysed by 3-isopropylmalate dehydrogenase: leuB (LZC94_07380), LZC94_39235. Then: 4-Methyl-2-oxopentanoate + CO2 <=> (2S)-2-Isopropyl-3-oxosuccinate (R01652). Non-enzymatic.

[Isoleucine biosynthesis, threonine => 2-oxobutanoate => isoleucine (module M00570, complete in this genome)]
Step 1: L-Threonine => 2-Oxobutanoate. L-Threonine <=> 2-Oxobutanoate + Ammonia (R00996, EC 4.3.1.19). Catalysed by threonine dehydratase: LZC94_02615.
Step 2: 2-Oxobutanoate => (S)-2-Aceto-2-hydroxybutanoate. Pyruvate + 2-Oxobutanoate <=> (S)-2-Aceto-2-hydroxybutanoate + CO2 (R08648, EC 2.2.1.6). Catalysed by acetolactate synthase I/II/III large subunit: LZC94_21905; acetolactate synthase I/III small subunit: ilvN (LZC94_16495).
Step 3: (S)-2-Aceto-2-hydroxybutanoate <=> (R)-3-Hydroxy-3-methyl-2-oxopentanoate. Reaction R05069.
Step 4: (R)-3-Hydroxy-3-methyl-2-oxopentanoate <=> (R)-2,3-Dihydroxy-3-methylpentanoate. Reaction R05068.
Step 5: (R)-2,3-Dihydroxy-3-methylpentanoate => (S)-3-Methyl-2-oxopentanoic acid. Reaction R05070.
Step 6: (S)-3-Methyl-2-oxopentanoic acid => L-Isoleucine. L-Isoleucine + 2-Oxoglutarate <=> (S)-3-Methyl-2-oxopentanoic acid + L-Glutamate (R02199, EC 2.6.1.42). Catalysed by branched-chain amino acid aminotransferase: LZC94_29210.

[Isoleucine biosynthesis, pyruvate => 2-oxobutanoate (module M00535, partly present)]
Step 1: Pyruvate => (R)-2-Methylmalate. Reaction R07399.
Step 2: (R)-2-Methylmalate => 2-Methylmaleate. (R)-2-Methylmalate <=> 2-Methylmaleate + H2O (R03896, EC 4.2.1.35). Catalysed by 3-isopropylmalate/(R)-2-methylmalate dehydratase large subunit: leuC; 3-isopropylmalate/(R)-2-methylmalate dehydratase small subunit: leuD.
Step 3: 2-Methylmaleate => D-erythro-3-Methylmalate. 2-Methylmaleate + H2O <=> D-erythro-3-Methylmalate (R03898, EC 4.2.1.35). Catalysed by 3-isopropylmalate/(R)-2-methylmalate dehydratase large subunit: leuC; 3-isopropylmalate/(R)-2-methylmalate dehydratase small subunit: leuD.
Step 4: D-erythro-3-Methylmalate => 2-Oxobutanoate. 2-Oxobutanoate + CO2 + NADH + H+ <=> D-erythro-3-Methylmalate + NAD+ (R00994, EC 1.1.1.85). Catalysed by 3-isopropylmalate dehydrogenase: leuB, LZC94_39235.

[Further reactions]
- Pyruvate => (S)-2-Acetolactate. (S)-2-Acetolactate + CO2 <=> 2 Pyruvate (R00226, EC 2.2.1.6). Catalysed by acetolactate synthase I/II/III large subunit: LZC94_21905; acetolactate synthase I/III small subunit: ilvN.
- 3-Methyl-2-oxobutanoic acid => L-Valine. L-Valine + 2-Oxoglutarate <=> 3-Methyl-2-oxobutanoic acid + L-Glutamate (R01214, EC 2.6.1.42). Catalysed by branched-chain amino acid aminotransferase: LZC94_29210.
- L-Leucine <=> 4-Methyl-2-oxopentanoate. L-Leucine + 2-Oxoglutarate <=> 4-Methyl-2-oxopentanoate + L-Glutamate (R01090, EC 2.6.1.42). Catalysed by branched-chain amino acid aminotransferase: LZC94_29210.

[Modules complete in this genome]
- Valine/isoleucine biosynthesis, pyruvate => valine / 2-oxobutanoate => isoleucine (M00019)
- Isoleucine biosynthesis, threonine => 2-oxobutanoate => isoleucine (M00570)
- Leucine biosynthesis, 2-oxoisovalerate => 2-oxoisocaproate (M00432)
